Organism: Methylobacillus rhizosphaerae. Proteins placed by automatic annotation (unreviewed entries).

Member: tRNA (guanine(46)-N(7))-methyltransferase (EC 2.1.1.33). Genes: trmB (SAMN05192560_1050, A0A238Z4T8)
  guanosine(46) in tRNA + S-adenosyl-L-methionine = N(7)-methylguanosine(46) in tRNA + S-adenosyl-L-homocysteine [RHEA:42708]

Pathway: N(7)-methylguanine-tRNA biosynthesis (trna modification) in Methylobacillus rhizosphaerae.
